Fatty acid beta-oxidation in Trichoderma gamsii

Class: Lipid metabolism. Proteins placed by automatic annotation (unreviewed entries).

Member: enoyl-CoA hydratase 2 (EC 4.2.1.119); (3R)-hydroxyacyl-CoA dehydrogenase (EC 1.1.1.n12). Genes: TGAM01_v209795 (A0A2P4ZAL5)
  a (3R)-3-hydroxyacyl-CoA = a (2E)-enoyl-CoA + H2O [RHEA:26526]
  a (3R)-3-hydroxyacyl-CoA + NAD(+) = a 3-oxoacyl-CoA + NADH + H(+) [RHEA:32711]
Other members. Genes: TGAM01_v202793 (A0A2P4ZVH9)
